One subsystem of AGORA2 Thermoanaerobacter pseudethanolicus ATCC 33223, a genome-scale metabolic model of Thermoanaerobacter pseudethanolicus ATCC 33223, version 2.01: 6 reactions and 11 genes.

- Citrate <=> cis-Aconitate + H2O in the cytosol. aconitase (half-reaction A, Citrate hydro-lyase) (EC 4.2.1.3), encoded by unknown gene and TETH39_RS09290. MetaNetX MNXR443.
- cis-Aconitate + H2O <=> Isocitrate in the cytosol. aconitase (half-reaction B, Isocitrate hydro-lyase) (EC 4.2.1.3), encoded by unknown gene and TETH39_RS09290. MetaNetX MNXR30609.
- 2-Demethylmenaquinol 8 + Fumarate => 2-Demethylmenaquinone 8 + Succinate in the cytosol. fumarate reductase (EC 1.3.99.1), no gene assigned. MetaNetX MNXR69006.
- Fumarate + Ubiquinol-8 => Ubiquinone-8 + Succinate in the cytosol. fumarate reductase (EC 1.3.99.1), no gene assigned.
- Fumarate + H2O <=> L-malate in the cytosol. Fumarase (EC 4.2.1.2), encoded by TETH39_RS11025 or TETH39_RS11030. Rhea 12463; KEGG R01082; MetaNetX MNXR99705.
- CO2 + Reduced ferredoxin + Succinyl-CoA <=> 2-Oxoglutarate + CoA + Oxidized ferredoxin + H+ in the cytosol. 2-oxoglutarate synthase (rev) (EC 1.2.7.3), encoded by (TETH39_RS02410 or TETH39_RS05865) or (TETH39_RS02420 or TETH39_RS05875) or (TETH39_RS02415 or TETH39_RS05870) or (TETH39_RS02405 or TETH39_RS05860). MetaNetX MNXR84838.

Subsystem: Citric acid cycle